Threonine and Lysine Metabolism in Methylocystis bryophila S285
Subsystem of EMBL GEMs Methylocystis bryophila S285, a genome-scale metabolic model of Methylocystis bryophila S285. It holds 13 reactions and 14 genes.
The model file names no subsystems; reactions are grouped by the subsystem or pathway that their identifiers have in BiGG, VMH, KEGG or MetaCyc, so a group may be only a fragment of its pathway.

- L-Aspartate + ATP <=> 4-Phospho-L-aspartate + ADP in the cytosol. Aspartate kinase (EC 2.7.2.4), encoded by WP_085772645.1.
- L-Aspartate 4-semialdehyde + NADP+ + Phosphate <=> 4-Phospho-L-aspartate + H+ + NADPH in the cytosol. Aspartate-semialdehyde dehydrogenase (EC 1.2.1.11), encoded by WP_085772432.1.
- L-Allo-threonine + NADP+ <=> L-2-Amino-3-oxobutanoate + H+ + NADPH in the cytosol. L-allo-threonine dehydrogenase (EC 1.1.1.381), encoded by WP_085771205.1.
- L-Homoserine + NADP+ <=> L-Aspartate 4-semialdehyde + H+ + NADPH in the cytosol. Homoserine dehydrogenase (NADPH) (EC 1.1.1.3), encoded by WP_085769923.1.
- L-Aspartate 4-semialdehyde + Pyruvate => 2,3-Dihydrodipicolinate + H+ + 2 H2O in the cytosol. Dihydrodipicolinate synthase, encoded by WP_085769814.1 or WP_085772095.1.
- 2,3-Dihydrodipicolinate + H+ + NADPH => NADP+ + 2,3,4,5-Tetrahydrodipicolinate in the cytosol. Dihydrodipicolinate reductase (NADPH) (EC 1.3.1.26), encoded by WP_085773606.1.
- H2O + Succinyl-CoA + 2,3,4,5-Tetrahydrodipicolinate => CoA + N-Succinyl-2-L-amino-6-oxoheptanedioate in the cytosol. Tetrahydrodipicolinate succinylase (EC 2.3.1.117), encoded by WP_085770152.1.
- 2-Oxoglutarate + N-Succinyl-LL-2,6-diaminoheptanedioate <=> L-Glutamate + N-Succinyl-2-L-amino-6-oxoheptanedioate in the cytosol. Succinyldiaminopimelate transaminase (EC 2.6.1.17), encoded by WP_085771871.1.
- ATP + L-Homoserine => ADP + H+ + O-Phospho-L-homoserine in the cytosol. Homoserine kinase (EC 2.7.1.39), encoded by WP_085770637.1.
- H2O + O-Phospho-L-homoserine => Phosphate + L-Threonine in the cytosol. Threonine synthase (EC 4.2.3.1), encoded by WP_085769774.1.
- H2O + N-Succinyl-LL-2,6-diaminoheptanedioate => LL-2,6-Diaminoheptanedioate + Succinate in the cytosol. Succinyl-diaminopimelate desuccinylase (EC 3.5.1.18), encoded by WP_085770154.1.
- LL-2,6-Diaminoheptanedioate <=> Meso-2,6-Diaminoheptanedioate in the cytosol. Diaminopimelate epimerase (EC 5.1.1.7), encoded by WP_085769789.1.
- Meso-2,6-Diaminoheptanedioate + H+ => CO2 + L-Lysine in the cytosol. Diaminopimelate decarboxylase (EC 4.1.1.20), encoded by WP_085770595.1.